Peroxisomal fatty acid beta-oxidation in Sporisorium graminicola

Class: Lipid metabolism. Proteins placed by automatic annotation (unreviewed entries).

Member: acyl-CoA oxidase (EC 1.3.3.6). Genes: EX895_005062 (A0A4U7KQR0), EX895_005771 (A0A4V6EUZ0), EX895_003746 (A0A4V6YEN0)
  a 2,3-saturated acyl-CoA + O2 = a (2E)-enoyl-CoA + H2O2 [RHEA:38959]
